One subsystem of EMBL GEMs Nesterenkonia jeotgali CD08 7, a genome-scale metabolic model of Nesterenkonia jeotgali CD08 7: 12 reactions and 12 genes.
The model file names no subsystems; reactions are grouped by the subsystem or pathway that their identifiers have in BiGG, VMH, KEGG or MetaCyc, so a group may be only a fragment of its pathway.

- Cys-Gly + H2O => L-Cysteine + Glycine in the cytosol. Alanyl aminopeptidase (cys-gly) (EC 3.4.13.18), encoded by WP_058888049.1 or WP_058889173.1 or WP_058889372.1.
- O-Acetyl-L-serine + Reduced thioredoxin + Thiosulfate <=> Acetate + L-Cysteine + H+ + Sulfite + Oxidized thioredoxin in the cytosol. Cysteine synthase  Thiosulfate (EC 2.5.1.47, 2.5.1.49, 4.2.99.8), encoded by WP_058889142.1.
- L-Cysteine + H2O => Hydrogen sulfide + Ammonium + Pyruvate in the cytosol. Cysteine Desulfhydrase (EC 4.4.1.8), encoded by WP_058887214.1.
- O-Acetyl-L-serine + Hydrogen sulfide => Acetate + L-Cysteine + H+ in the cytosol. Cysteine synthase (EC 2.5.1.65), encoded by WP_058888088.1 or WP_058889142.1.
- O-Acetyl-L-serine + Hydrogen sulfide => Acetate + L-Cysteine in the cytosol. Cysteine synthase (EC 2.5.1.47, 2.5.1.65), encoded by WP_058889142.1.
- 5 H+ + 3 NADPH + Sulfite => 3 H2O + Hydrogen sulfide + 3 NADP+ in the cytosol. Sulfite reductase  NADPH2 (EC 1.8.1.2), no gene assigned.
- ATP + GTP + H2O + Sulfate => Adenosine 5'-phosphosulfate + GDP + Phosphate + Diphosphate in the cytosol. Sulfate adenyltransferase (EC 2.7.7.4), encoded by WP_058887533.1.
- Adenosine 5'-phosphosulfate + ATP => ADP + H+ + 3'-Phosphoadenylyl sulfate in the cytosol. Adenylyl-sulfate kinase (EC 2.7.1.25), encoded by WP_058889429.1.
- 3'-Phosphoadenylyl sulfate + Reduced thioredoxin => 2 H+ + Adenosine 3',5'-bisphosphate + Sulfite + Oxidized thioredoxin in the cytosol. Phosphoadenylyl-sulfate reductase (thioredoxin) (EC 1.8.4.8), encoded by WP_058887569.1 or WP_058887901.1.
- H2O + Adenosine 3',5'-bisphosphate => AMP + Phosphate in the cytosol. 3',5'-bisphosphate nucleotidase (EC 3.1.3.7), no gene assigned.
- Acetyl-CoA + L-Serine <=> O-Acetyl-L-serine + CoA in the cytosol. Serine O-acetyltransferase (EC 2.3.1.30), encoded by WP_058889141.1.
- O-Acetyl-L-serine + Thiosulfate => Acetate + S-Sulfo-L-cysteine in the cytosol. O-acetyl-L-serine sulfhydrylase (EC 2.5.1.47), encoded by WP_058888948.1 or WP_058889142.1.

Subsystem: Cysteine Metabolism